Glycine, serine and threonine metabolism - Desulfosporosinus acidiphilus
KEGG pathway dai00260
Organism: Desulfosporosinus acidiphilus (Prokaryotes > Bacteria > Clostridia > Desulfosporosinus)
Projected from a reference pathway through KEGG orthologs, so not all of it need apply to this organism.
Class: Metabolism > Amino acid metabolism

Threonine biosynthesis, aspartate => homoserine => threonine (module M00018, complete in this genome)
1) L-Aspartate => 4-Phospho-L-aspartate. ATP + L-Aspartate <=> ADP + 4-Phospho-L-aspartate (R00480, EC 2.7.2.4). Catalysed by aspartate kinase: Desaci_3527, Desaci_1157.
2) 4-Phospho-L-aspartate => L-Aspartate 4-semialdehyde. L-Aspartate 4-semialdehyde + Orthophosphate + NADP+ <=> 4-Phospho-L-aspartate + NADPH + H+ (R02291, EC 1.2.1.11). Catalysed by aspartate-semialdehyde dehydrogenase: Desaci_3528.
3) L-Aspartate 4-semialdehyde <=> L-Homoserine. L-Homoserine + NAD+ <=> L-Aspartate 4-semialdehyde + NADH + H+ (R01773, EC 1.1.1.3). Catalysed by homoserine dehydrogenase: Desaci_3256. Alternatively: L-Homoserine + NADP+ <=> L-Aspartate 4-semialdehyde + NADPH + H+ (R01775, EC 1.1.1.3). Catalysed by homoserine dehydrogenase: Desaci_3256.
4) L-Homoserine => O-Phospho-L-homoserine. ATP + L-Homoserine <=> ADP + O-Phospho-L-homoserine (R01771, EC 2.7.1.39). Catalysed by homoserine kinase: Desaci_3257.
5) O-Phospho-L-homoserine => L-Threonine. O-Phospho-L-homoserine + H2O <=> L-Threonine + Orthophosphate (R01466, EC 4.2.3.1). Catalysed by threonine synthase: Desaci_3153, Desaci_2048.

Serine biosynthesis, glycerate-3P => serine (module M00020, complete in this genome)
1) 3-Phospho-D-glycerate <=> 3-Phosphonooxypyruvate. 3-Phospho-D-glycerate + NAD+ <=> 3-Phosphonooxypyruvate + NADH + H+ (R01513, EC 1.1.1.95). Catalysed by D-3-phosphoglycerate dehydrogenase / 2-oxoglutarate reductase: Desaci_4515.
2) 3-Phosphonooxypyruvate <=> O-Phospho-L-serine. O-Phospho-L-serine + 2-Oxoglutarate <=> 3-Phosphonooxypyruvate + L-Glutamate (R04173, EC 2.6.1.52). Catalysed by phosphoserine aminotransferase: Desaci_4516.
3) O-Phospho-L-serine => L-Serine. O-Phospho-L-serine + H2O <=> L-Serine + Orthophosphate (R00582, EC 3.1.3.3). Catalysed by phosphoserine phosphatase: Desaci_3078.

Glycine cleavage system (module M00621, complete in this genome)
1) Glycine + Lipoylprotein <=> [Protein]-S8-aminomethyldihydrolipoyllysine + CO2 (R03425, EC 1.4.4.2). Catalysed by glycine cleavage system P protein (glycine dehydrogenase) subunit 1: Desaci_3733; glycine cleavage system P protein (glycine dehydrogenase) subunit 2: Desaci_3732.
2) [Protein]-S8-aminomethyldihydrolipoyllysine + Tetrahydrofolate <=> Dihydrolipoylprotein + 5,10-Methylenetetrahydrofolate + Ammonia (R04125, EC 2.1.2.10). Catalysed by glycine cleavage system T protein (aminomethyltransferase): Desaci_3735.
3) Dihydrolipoylprotein => Lipoylprotein. Dihydrolipoylprotein + NAD+ <=> Lipoylprotein + NADH + H+ (R03815, EC 1.8.1.4). Catalysed by dihydrolipoyl dehydrogenase: Desaci_3767.
4) From the substrate of step 2: Glycine + Tetrahydrofolate => Ammonia + 5,10-Methylenetetrahydrofolate. Glycine + Tetrahydrofolate + NAD+ <=> 5,10-Methylenetetrahydrofolate + Ammonia + CO2 + NADH + H+ (R01221, EC 1.4.1.27). Catalysed by glycine cleavage system P protein (glycine dehydrogenase) subunit 1: Desaci_3733; glycine cleavage system P protein (glycine dehydrogenase) subunit 2: Desaci_3732; dihydrolipoyl dehydrogenase: Desaci_3767; glycine cleavage system T protein (aminomethyltransferase): Desaci_3735; glycine cleavage system H protein: Desaci_3734.

Further reactions
- Glycine <=> L-Serine. 5,10-Methylenetetrahydrofolate + Glycine + H2O <=> Tetrahydrofolate + L-Serine (R00945, EC 2.1.2.1). Catalysed by glycine hydroxymethyltransferase: Desaci_4637.
- L-Serine => Pyruvate. L-Serine <=> Pyruvate + Ammonia (R00220, EC 4.3.1.17). Catalysed by L-serine dehydratase: Desaci_3669, Desaci_3670.
- Betaine aldehyde => Betaine. Betaine aldehyde + NAD+ + H2O <=> Betaine + NADH + 2 H+ (R02565, EC 1.2.1.8). Catalysed by betaine-aldehyde dehydrogenase: Desaci_2682.
- Betaine aldehyde => Betaine. Betaine aldehyde + NADP+ + H2O <=> Betaine + NADPH + 2 H+ (R02566, EC 1.2.1.8). Catalysed by betaine-aldehyde dehydrogenase: Desaci_2682.
- L-Threonine <=> Glycine. L-Threonine <=> Glycine + Acetaldehyde (R00751, EC 4.1.2.48). Catalysed by threonine aldolase: Desaci_0452.
- Glycine <=> L-2-Amino-3-oxobutanoic acid. Acetyl-CoA + Glycine <=> CoA + L-2-Amino-3-oxobutanoic acid (R00371, EC 2.3.1.29). Catalysed by glycine C-acetyltransferase: Desaci_2757.
- Glycine <=> L-Allothreonine. L-Allothreonine <=> Glycine + Acetaldehyde (R06171, EC 4.1.2.48). Catalysed by threonine aldolase: Desaci_0452.
- L-Serine <=> D-Serine (R00589, EC 5.1.1.10). Catalysed by amino-acid racemase: Desaci_2417.
- L-Serine => Phosphatidylserine. CDP-diacylglycerol + L-Serine <=> CMP + Phosphatidylserine (R01800, EC 2.7.8.8). Catalysed by CDP-diacylglycerol---serine O-phosphatidyltransferase: Desaci_3123.
- L-Serine => L-Tryptophan. L-Serine + Indoleglycerol phosphate <=> L-Tryptophan + D-Glyceraldehyde 3-phosphate + H2O (R02722, EC 4.2.1.20). Catalysed by tryptophan synthase alpha chain: Desaci_0853; tryptophan synthase beta chain: Desaci_0852.
- D-Glycerate => 2-Phospho-D-glycerate. D-Glycerate + ATP <=> 2-Phospho-D-glycerate + ADP (R08572, EC 2.7.1.165). Catalysed by glycerate 2-kinase: Desaci_3199.
- 2-Phospho-D-glycerate <=> 3-Phospho-D-glycerate (R01518, EC 5.4.2.12). Catalysed by 2,3-bisphosphoglycerate-independent phosphoglycerate mutase: Desaci_4572.

Modules complete in this genome
- Serine biosynthesis, glycerate-3P => serine (M00020)
- Threonine biosynthesis, aspartate => homoserine => threonine (M00018)
- Glycine cleavage system (M00621)
